MapMan bin: Coenzyme metabolism > chlorophyll metabolism > chlorophyll biosynthesis > Mg-protoporphyrin IX monomethylester cyclase complex > catalytic component CRD1
Species: Avicennia marina
Database: MapMan bin assignment (PLAZA 5.0)
Identifier: 7.13.1.3.1
Parent bin: Coenzyme metabolism > chlorophyll metabolism > chlorophyll biosynthesis > Mg-protoporphyrin IX monomethylester cyclase complex

Genes assigned to this bin (1):
- MSTRG.6287
